Agmatine biosynthesis in Ophiobolus disseminans

Class: Amine and polyamine biosynthesis. Proteins placed by automatic annotation (unreviewed entries).

Sub-pathway: agmatine from L-arginine
Step 1 of 1: arginine decarboxylase (EC 4.1.1.19). Genes: CC86DRAFT_114152 (A0A6A6ZHF2)
  L-arginine + H(+) = agmatine + CO2 [RHEA:17641]
